Organism: Antrostomus carolinensis. Proteins placed by automatic annotation (unreviewed entries).

Member: N-acylneuraminate cytidylyltransferase (EC 2.7.7.43). Genes: N321_11436 (A0A094K8Z7)
  an N-acylneuraminate + CTP = a CMP-N-acyl-beta-neuraminate + diphosphate [RHEA:11344]

Pathway: N-acetylneuraminate metabolism (amino-sugar metabolism) in Antrostomus carolinensis.
